kynurenine metabolic pathway
Rattus rattus, Rat Genome Database Pathway Ontology annotations

Those enzymatic reactions involved in the synthesis, utilization or degradation of kynurenine, a product of tryptophan degradation pathway. Kynurenine and its metabolites play important roles in the nervous system and also in immunity.

Identifier: PW:0001282
Parent terms: is a tryptophan degradation pathway
Evidence codes: ISO sequence orthology

Genes annotated directly (12):
- Aadat (aminoadipate aminotransferase): ISO PMID:19826765
- Acmsd (aminocarboxymuconate semialdehyde decarboxylase): ISO PMID:25773161
- Afmid (arylformamidase): ISO PMID:25773161
- Got2 (glutamic-oxaloacetic transaminase 2): ISO PMID:19826765
- Haao (3-hydroxyanthranilate 3,4-dioxygenase): ISO PMID:25773161
- Ido1 (indoleamine 2,3-dioxygenase 1): ISO PMID:25773161
- Ido2 (indoleamine 2,3-dioxygenase 2): ISO PMID:25773161
- Kmo (kynurenine 3-monooxygenase): ISO PMID:25773161
- Kyat1 (kynurenine aminotransferase 1): ISO PMID:19826765
- Kyat3 (kynurenine aminotransferase 3): ISO PMID:19826765
- Kynu (kynureninase): ISO PMID:25773161
- Tdo2 (tryptophan 2,3-dioxygenase): ISO PMID:25773161
